Abscisic acid homeostasis

Organism: Amborella trichopoda
Source: Plant Reactome R-ATR-9608520; GO: abscisic acid homeostasis (GO:1902265)

Inferred computationally, by protein orthology, from the curated rice pathway; names of forms and residue numbers follow that pathway's proteins.

Parent pathway: Hormone signaling, transport, and metabolism
Contains the pathways:
- Abscisic acid biosynthesis

Participating genes (sub-pathways included) (5): LOC18421556, LOC18421557, LOC18427334, LOC18428775, LOC18430906